One subsystem of AGORA2 Dorea formicigenerans ERR2221257, a genome-scale metabolic model of Dorea formicigenerans ERR2221257, version 2.01: 7 reactions and 12 genes.

- Formate + NAD+ → CO2 + NADH in the cytosol. Formate Dehydrogenase (EC 1.2.1.2), encoded by ERR2221257.contigs.RAST.CDS.1187 or ERR2221257.contigs.RAST.CDS.2167 or ERR2221257.contigs.RAST.CDS.3284. Rhea 15988; KEGG R00519; MetaNetX MNXR99475.
- glyoxylate + H2O + NAD+ → 2 H+ + NADH + oxalate(2-) in the cytosol. Glyoxylate Oxidase, encoded by ERR2221257.contigs.RAST.CDS.473. MetaNetX MNXR100304.
- H+ + (S)-lactaldehyde + NADH ⇌ (S)-propane-1,2-diol + NAD+ in the cytosol. lacaldehyde reductase (S-propane-1,2-diol forming) (EC 1.1.1.77), encoded by ERR2221257.contigs.RAST.CDS.3163. Rhea 15936; KEGG R02258; MetaNetX MNXR95714.
- 2-phosphonatoglycolate(3-) + H2O → glycolate + phosphate in the cytosol. Phosphoglycolate Phosphatase (EC 3.1.3.18), encoded by ERR2221257.contigs.RAST.CDS.2784 or ERR2221257.contigs.RAST.CDS.1703. MetaNetX MNXR4193.
- L-tartrate → H2O + Oxaloacetate in the cytosol. L(+)-tartrate dehydratase (EC 4.2.1.32), encoded by (ERR2221257.contigs.RAST.CDS.1492 or ERR2221257.contigs.RAST.CDS.719) or (ERR2221257.contigs.RAST.CDS.720 or ERR2221257.contigs.RAST.CDS.1493). MetaNetX MNXR8544.
- 2-Hydroxy-3-oxopropanoate + H+ + NADH → D-glycerate + NAD+ in the cytosol. tartronate semialdehyde reductase irreversible, encoded by ERR2221257.contigs.RAST.CDS.984.
- 2-Hydroxy-3-oxopropanoate + H+ + NADPH ⇌ D-glycerate + NADP+ in the cytosol. tartronate semialdehyde reductase, NADP (EC 1.1.1.60), encoded by ERR2221257.contigs.RAST.CDS.984. MetaNetX MNXR6034.

Subsystem: Glyoxylate and dicarboxylate metabolism